Pathway: Benzoate degradation - Spirosoma aureum
KEGG pathway spib00362
Organism: Spirosoma aureum (Prokaryotes > Bacteria > Bacteroidota > Spirosoma)
Derived from the reference map by orthology, which does not show that the pathway is active here.
Class: Metabolism > Xenobiotics biodegradation and metabolism

Reactions:
  Catechol => 2-Hydroxymuconate semialdehyde. Catechol + Oxygen <=> 2-Hydroxymuconate semialdehyde (R00816, EC 1.13.11.2). Catalysed by catechol 2,3-dioxygenase: G8759_04110.
  2-Hydroxymuconate <=> gamma-Oxalocrotonate (R03966, EC 5.3.2.6). Catalysed by 4-oxalocrotonate tautomerase: G8759_15025, G8759_26660.
  3-Oxoadipyl-CoA => Succinyl-CoA + Acetyl-CoA. Succinyl-CoA + Acetyl-CoA <=> CoA + 3-Oxoadipyl-CoA (R00829, EC 2.3.1.16). Catalysed by acetyl-CoA acyltransferase: G8759_35490.
  3,4-Dihydroxybenzoate => 3-Carboxy-cis,cis-muconate. 3,4-Dihydroxybenzoate + Oxygen <=> 3-Carboxy-cis,cis-muconate (R01631, EC 1.13.11.3). Catalysed by protocatechuate 3,4-dioxygenase, beta subunit: G8759_25495.
  2-Carboxy-2,5-dihydro-5-oxofuran-2-acetate <=> 2-Oxo-2,3-dihydrofuran-5-acetate. 2-Carboxy-2,5-dihydro-5-oxofuran-2-acetate <=> 2-Oxo-2,3-dihydrofuran-5-acetate + CO2 (R03470, EC 4.1.1.44). Catalysed by 4-carboxymuconolactone decarboxylase: G8759_15175, G8759_16950.
  Parapyruvate => Pyruvate. Parapyruvate <=> 2 Pyruvate (R00008, EC 4.1.3.17). Catalysed by 4-hydroxy-4-methyl-2-oxoglutarate aldolase: G8759_08715, G8759_08740.
  3-Hydroxypimeloyl-CoA => 3-Oxopimeloyl-CoA. 3-Hydroxypimeloyl-CoA + NAD+ <=> 3-Oxopimeloyl-CoA + NADH + H+ (R05305, EC 1.1.1.35). Catalysed by 3-hydroxyacyl-CoA dehydrogenase / enoyl-CoA hydratase / 3-hydroxybutyryl-CoA epimerase: G8759_34390; 3-hydroxyacyl-CoA dehydrogenase: G8759_04715.
  3-Oxopimeloyl-CoA => Glutaryl-CoA. 3-Oxopimeloyl-CoA + CoA <=> Glutaryl-CoA + Acetyl-CoA (R05586, EC 2.3.1.16). Catalysed by acetyl-CoA acyltransferase: G8759_35490.
  Glutaryl-CoA => Crotonoyl-CoA. Glutaryl-CoA + Electron-transferring flavoprotein <=> Crotonoyl-CoA + Reduced electron-transferring flavoprotein + CO2 (R02488, EC 1.3.8.6). Catalysed by glutaryl-CoA dehydrogenase: G8759_16275.
  Crotonoyl-CoA => (S)-3-Hydroxybutanoyl-CoA. (S)-3-Hydroxybutanoyl-CoA <=> Crotonoyl-CoA + H2O (R03026, EC 4.2.1.17). Catalysed by 3-hydroxyacyl-CoA dehydrogenase / enoyl-CoA hydratase / 3-hydroxybutyryl-CoA epimerase: G8759_34390.
  (S)-3-Hydroxybutanoyl-CoA => Acetoacetyl-CoA. (S)-3-Hydroxybutanoyl-CoA + NADP+ <=> Acetoacetyl-CoA + NADPH + H+ (R01976, EC 1.1.1.157). Catalysed by 3-hydroxybutyryl-CoA dehydrogenase: G8759_01280.
  Acetoacetyl-CoA => Acetyl-CoA. 2 Acetyl-CoA <=> CoA + Acetoacetyl-CoA (R00238, EC 2.3.1.16, 2.3.1.9). Catalysed by acetyl-CoA C-acetyltransferase: G8759_31540, G8759_34375; acetyl-CoA acyltransferase: G8759_35490.
  4-Carboxy-4-hydroxy-2-oxoadipate <=> Oxaloacetate + Pyruvate (R00350, EC 4.1.3.17). Catalysed by 4-hydroxy-4-methyl-2-oxoglutarate aldolase: G8759_08715, G8759_08740.
  (1E)-4-Oxobut-1-ene-1,2,4-tricarboxylate <=> (1E,3E)-4-Hydroxybuta-1,3-diene-1,2,4-tricarboxylate (R07839, EC 5.3.2.8). Catalysed by 4-oxalomesaconate tautomerase: G8759_04365.
  3-Sulfocatechol => 2-Hydroxymuconate. 3-Sulfocatechol + Oxygen + H2O <=> 2-Hydroxymuconate + Sulfite (R07795, EC 1.13.11.2). Catalysed by catechol 2,3-dioxygenase: G8759_04110.
